Organism: Rhizosphaericola mali. Proteins placed by automatic annotation (unreviewed entries).

Sub-pathway: S-adenosyl-L-methionine from L-methionine
Step 1 of 1: methionine adenosyltransferase (EC 2.5.1.6). Genes: metK (E0W69_004295, A0A5P2FWL1)
  L-methionine + ATP + H2O = S-adenosyl-L-methionine + phosphate + diphosphate [RHEA:21080]

Pathway: S-adenosyl-L-methionine biosynthesis (amino-acid biosynthesis) in Rhizosphaericola mali.
